Lipoprotein biosynthesis (diacylglyceryl transfer) in Photorhabdus cinerea

Class: Protein modification. Proteins placed by automatic annotation (unreviewed entries).

Member: phosphatidylglycerol--prolipoprotein diacylglyceryl transferase (EC 2.5.1.145). Genes: lgt (C5469_09685, A0A7X5THP0)
  L-cysteinyl-[prolipoprotein] + a 1,2-diacyl-sn-glycero-3-phospho-(1'-sn-glycerol) = an S-1,2-diacyl-sn-glyceryl-L-cysteinyl-[prolipoprotein] + sn-glycerol 1-phosphate + H(+) [RHEA:56712]
